Organism: Actinia tenebrosa. Proteins placed by automatic annotation (unreviewed entries).

Member: glutamate synthase (NADH) (EC 1.4.1.14). Genes: LOC116302316 (A0A6P8IM36)
  2 L-glutamate + NAD(+) = L-glutamine + 2-oxoglutarate + NADH + H(+) [RHEA:13753]

Pathway: nitrogen metabolism (energy metabolism) in Actinia tenebrosa.
